Selenocysteinyl-tRNA(Sec) biosynthesis in Rivihabitans pingtungensis

Class: Aminoacyl-tRNA biosynthesis. Proteins placed by automatic annotation (unreviewed entries).

Sub-pathway: L-seryl-tRNA(Sec) from L-serine and tRNA(Sec)
Step 1 of 1: serine--tRNA ligase (EC 6.1.1.11). Genes: serS (DFR34_102151, A0A318KU03)
  tRNA(Ser) + L-serine + ATP = L-seryl-tRNA(Ser) + AMP + diphosphate + H(+) [RHEA:12292]
  tRNA(Sec) + L-serine + ATP = L-seryl-tRNA(Sec) + AMP + diphosphate + H(+) [RHEA:42580]
